A KEGG organism pathway
Organism: Natrialbaceae archaeon AArc-T1-2 (Prokaryotes > Archaea > Methanobacteriota > Natrarchaeobaculum)
The steps and any description are KEGG's general ones. This genome's genes are matched to them by orthology.

## Reactions
* Phenylacetic acid => Phenylacetyl-CoA. ATP + Phenylacetic acid + CoA <=> AMP + Diphosphate + Phenylacetyl-CoA (R02539, EC 6.2.1.30). Catalysed by phenylacetate-CoA ligase: QQ977_15045.
* Phenylacetyl-CoA => 2-(1,2-Epoxy-1,2-dihydrophenyl)acetyl-CoA. Phenylacetyl-CoA + Oxygen + NADPH + H+ <=> 2-(1,2-Epoxy-1,2-dihydrophenyl)acetyl-CoA + H2O + NADP+ (R09838, EC 1.14.13.149). Catalysed by ring-1,2-phenylacetyl-CoA epoxidase subunit PaaA: paaA (QQ977_15060), QQ977_16345; ring-1,2-phenylacetyl-CoA epoxidase subunit PaaB: QQ977_15065; ring-1,2-phenylacetyl-CoA epoxidase subunit PaaC: paaC (QQ977_15070), QQ977_16360.
* (3S)-3-Hydroxyadipyl-CoA => 3-Oxoadipyl-CoA. (3S)-3-Hydroxyadipyl-CoA + NAD+ <=> 3-Oxoadipyl-CoA + NADH + H+ (R06941, EC 1.1.1.157). Catalysed by 3-hydroxybutyryl-CoA dehydrogenase: QQ977_08785, QQ977_15015.
* Phenylacetyl-CoA => Phenylacetic acid. Phenylacetyl-CoA + H2O <=> Phenylacetic acid + CoA (R09840, EC 3.1.2.-). Catalysed by acyl-CoA thioesterase: paaI (QQ977_15050).
* Phenylpyruvate <=> L-Phenylalanine. L-Phenylalanine + 2-Oxoglutarate <=> Phenylpyruvate + L-Glutamate (R00694, EC 2.6.1.1, 2.6.1.9). Catalysed by aspartate aminotransferase: QQ977_10775, QQ977_13305; histidinol-phosphate aminotransferase: hisC (QQ977_01955).
* 2-Phenylacetamide => Phenylacetic acid. 2-Phenylacetamide + H2O <=> Phenylacetic acid + Ammonia (R02540, EC 3.5.1.4). Catalysed by amidase: QQ977_01400, QQ977_09370, QQ977_13520.
* L-Phenylalanine => 2-Phenylacetamide. L-Phenylalanine + Oxygen <=> 2-Phenylacetamide + CO2 (R00698, EC 1.11.1.21). Catalysed by catalase-peroxidase: katG (QQ977_00475).
* Phenethylamine <=> Phenylacetaldehyde. Phenethylamine + Oxygen + H2O <=> Phenylacetaldehyde + Ammonia + Hydrogen peroxide (R02613, EC 1.4.3.21). Catalysed by primary-amine oxidase: QQ977_09040.

The pathway described above: Phenylalanine metabolism - Natrialbaceae archaeon AArc-T1-2
KEGG pathway nara00360
Class: Metabolism > Amino acid metabolism
